# Nucleotide excision repair - Arachis duranensis
KEGG pathway adu03420
Organism: Arachis duranensis (Eukaryotes > Plants > Eudicots > Pea family)
The steps and any description are KEGG's general ones. This genome's genes are matched to them by orthology.
Only part of this genome's gene assignments is listed here.
Class: Genetic Information Processing > Replication and repair

Nucleotide excision repair (NER) is a mechanism to recognize and repair bulky DNA damage caused by compounds, environmental carcinogens, and exposure to UV-light. In humans hereditary defects in the NER pathway are linked to at least three diseases: xeroderma pigmentosum (XP), Cockayne syndrome (CS), and trichothiodystrophy (TTD). The repair of damaged DNA involves at least 30 polypeptides within two different sub-pathways of NER known as transcription-coupled repair (TCR-NER) and global genome repair (GGR-NER). TCR refers to the expedited repair of lesions located in the actively transcribed strand of genes by RNA polymerase II (RNAP II). In GGR-NER the first step of damage recognition involves XPC-hHR23B complex together with XPE complex (in prokaryotes, uvrAB complex). The following steps of GGR-NER and TCR-NER are similar.

Genes:
107481904: cyclin-dependent kinase D-1 isoform X2 [K02202; EC 2.7.11.22, 2.7.11.23]
107490678: cyclin-dependent kinase D-3 [K02202; EC 2.7.11.22, 2.7.11.23]
107476420: DNA polymerase epsilon catalytic subunit A [K02324; EC 2.7.7.7]
107490571: DNA polymerase epsilon subunit B [K02325; EC 2.7.7.7]
107476401: DNA polymerase II subunit B4 [K02326; EC 2.7.7.7]
107463292: DNA polymerase delta catalytic subunit [K02327; EC 2.7.7.7]
107492891: DNA polymerase delta subunit 2 [K02328]
107477467: DNA polymerase I A, chloroplastic/mitochondrial [K02335; EC 2.7.7.7]
107496509: DNA polymerase I A, chloroplastic/mitochondrial isoform X1 [K02335; EC 2.7.7.7]
127746727: DNA polymerase I A, chloroplastic/mitochondrial-like [K02335; EC 2.7.7.7]
107466525: LOW QUALITY PROTEIN: DNA-directed RNA polymerase II subunit RPB1-like [K03006; EC 2.7.7.6]
107466589: DNA-directed RNA polymerase II subunit RPB1-like [K03006; EC 2.7.7.6]
107487442: DNA-directed RNA polymerase II subunit RPB1 [K03006; EC 2.7.7.6]
107495569: LOW QUALITY PROTEIN: DNA-directed RNA polymerase II subunit RPB1-like [K03006; EC 2.7.7.6]
107477449: DNA-directed RNA polymerase II subunit RPB11 [K03008]
107468283: LOW QUALITY PROTEIN: DNA-directed RNA polymerase II subunit RPB2 [K03010; EC 2.7.7.6]
107484120: DNA-directed RNA polymerase II subunit RPB3 [K03011]
107496536: DNA-directed RNA polymerases I, II, and III subunit RPABC2 [K03014]
107481666: DNA-directed RNA polymerase II subunit RPB7 [K03015]
107482803: transcription initiation factor TFIIH subunit 1 [K03141]
107471506: transcription initiation factor TFIIH subunit 2 [K03142]
107460824: transcription initiation factor TFIIH subunit 3 [K03143]
107480809: transcription initiation factor TFIIH subunit 4 [K03144]
107459908: DNA polymerase delta subunit 3 [K03504]
107481589: DNA polymerase delta subunit 4 [K03505]
107462077: RING-box protein 1a [K03868; EC 2.3.2.32]
107477744: RING-box protein 1a [K03868; EC 2.3.2.32]
127744049: RING-box protein 1a-like [K03868; EC 2.3.2.32]
107465345: cyclin H [K06634]
107457674: replication protein A 70 kDa DNA-binding subunit A [K07466]
107468630: replication protein A 70 kDa DNA-binding subunit B [K07466]
107479089: LOW QUALITY PROTEIN: replication protein A 70 kDa DNA-binding subunit A-like [K07466]
107487112: replication protein A 70 kDa DNA-binding subunit E [K07466]
107458384: DNA damage-binding protein 2 [K10140]
107461216: DNA excision repair protein ERCC-8 [K10570]
107468052: cullin-4 [K10609]
107472232: DNA damage-binding protein 1 [K10610]
107493972: replication protein A 14 kDa subunit B [K10740]
107476467: DNA ligase 1 [K10747; EC 6.5.1.1, 6.5.1.6, 6.5.1.7]
107477698: replication factor C subunit 1 [K10754]
107460710: replication factor C subunit 2 [K10755]
107470573: replication factor C subunit 2 [K10755]
107457890: xeroderma pigmentosum group C-complementing protein [K10838]
107473731: DNA excision repair protein ERCC-6 [K10841]
107488771: CDK-activating kinase assembly factor MAT1 [K10842]
107464990: general transcription and DNA repair factor IIH helicase subunit XPB1 [K10843; EC 5.6.2.4]
107491630: general transcription and DNA repair factor IIH helicase subunit XPD [K10844; EC 5.6.2.3]
107494957: DNA excision repair protein ERCC-5 [K10846]
107487517: DNA excision repair protein ERCC-4 [K10848; EC 3.1.-.-]
107465429: DNA excision repair protein ERCC-1 [K10849]
107491945: UV-stimulated scaffold protein A [K23720]
